Organism: Stakelama tenebrarum. Proteins placed by automatic annotation (unreviewed entries).

Sub-pathway: (S)-tetrahydrodipicolinate from L-aspartate
Step 1 of 4: aspartate kinase (EC 2.7.2.4). Genes: G5C33_02075 (A0A6G6Y191)
  L-aspartate + ATP = 4-phospho-L-aspartate + ADP [RHEA:23776]
Step 2 of 4: aspartate-semialdehyde dehydrogenase (EC 1.2.1.11). Genes: asd (G5C33_09810, A0A6G6YAF0)
  L-aspartate 4-semialdehyde + phosphate + NADP(+) = 4-phospho-L-aspartate + NADPH + H(+) [RHEA:24284]
Step 3 of 4: 4-hydroxy-tetrahydrodipicolinate synthase (EC 4.3.3.7). Genes: dapA (G5C33_09680, A0A6G6Y596)
  L-aspartate 4-semialdehyde + pyruvate = (2S,4S)-4-hydroxy-2,3,4,5-tetrahydrodipicolinate + H2O + H(+) [RHEA:34171]
Step 4 of 4: 4-hydroxy-tetrahydrodipicolinate reductase (EC 1.17.1.8). Genes: dapB (G5C33_18125, A0A6G6YAB3)
  (S)-2,3,4,5-tetrahydrodipicolinate + NAD(+) + H2O = (2S,4S)-4-hydroxy-2,3,4,5-tetrahydrodipicolinate + NADH + H(+) [RHEA:35323]
  (S)-2,3,4,5-tetrahydrodipicolinate + NADP(+) + H2O = (2S,4S)-4-hydroxy-2,3,4,5-tetrahydrodipicolinate + NADPH + H(+) [RHEA:35331]

Sub-pathway: LL-2,6-diaminopimelate from (S)-tetrahydrodipicolinate (succinylase route)
Step 1 of 3: 2,3,4,5-tetrahydropyridine-2,6-dicarboxylate N-succinyltransferase (EC 2.3.1.117). Genes: dapD (G5C33_17810, A0A6G6Y9S2)
  (S)-2,3,4,5-tetrahydrodipicolinate + succinyl-CoA + H2O = (S)-2-succinylamino-6-oxoheptanedioate + CoA [RHEA:17325]
Step 3 of 3: succinyl-diaminopimelate desuccinylase (EC 3.5.1.18). Genes: dapE (G5C33_07085, A0A6G6Y4D1)
  N-succinyl-(2S,6S)-2,6-diaminopimelate + H2O = (2S,6S)-2,6-diaminopimelate + succinate [RHEA:22608]

Sub-pathway: DL-2,6-diaminopimelate from LL-2,6-diaminopimelate
Step 1 of 1: diaminopimelate epimerase (EC 5.1.1.7). Genes: dapF (G5C33_18490, A0A6G6YA43)
  (2S,6S)-2,6-diaminopimelate = meso-2,6-diaminopimelate [RHEA:15393]

Sub-pathway: L-lysine from DL-2,6-diaminopimelate
Step 1 of 1: diaminopimelate decarboxylase (EC 4.1.1.20). Genes: lysA (G5C33_02330, A0A6G6Y1M8)
  meso-2,6-diaminopimelate + H(+) = L-lysine + CO2 [RHEA:15101]

Pathway: L-lysine biosynthesis via DAP pathway (amino-acid biosynthesis) in Stakelama tenebrarum.
